CMP-3-deoxy-D-manno-octulosonate biosynthesis in Photobacterium sanctipauli

Class: Nucleotide-sugar biosynthesis. Proteins placed by automatic annotation (unreviewed entries).

Sub-pathway: CMP-3-deoxy-D-manno-octulosonate from 3-deoxy-D-manno-octulosonate and CTP
Step 1 of 1: 3-deoxy-manno-octulosonate cytidylyltransferase (EC 2.7.7.38). Genes: kdsB (C9I98_04145, A0A2T3NY29)
  3-deoxy-alpha-D-manno-oct-2-ulosonate + CTP = CMP-3-deoxy-beta-D-manno-octulosonate + diphosphate [RHEA:23448]
